MapMan bin: Protein modification > phosphorylation > protein kinase (WEE)
Species: Brassica oleracea
Database: MapMan bin assignment (PLAZA 5.0)
Identifier: 18.4.19
Parent bin: Protein modification > phosphorylation

Genes assigned to this bin (1):
- BolC8t46839H
